Organism: Pararhodobacter oceanensis. Proteins placed by automatic annotation (unreviewed entries).

Sub-pathway: (S)-malate from isocitrate
Step 2 of 2: malate synthase (EC 2.3.3.9). Genes: glcB (DDE20_13635, A0A2T8HRU6)
  glyoxylate + acetyl-CoA + H2O = (S)-malate + CoA + H(+) [RHEA:18181]

Pathway: glyoxylate cycle (carbohydrate metabolism) in Pararhodobacter oceanensis.
